Pathway: Bladder cancer - Delphinus delphis (saddleback dolphin)
KEGG pathway ddp05219
Organism: Delphinus delphis (saddleback dolphin) (Eukaryotes > Animals > Mammals > Artiodactyla)
Genes are placed on KEGG's reference pathway by orthology. The organism may not use every step.
Class: Human Diseases > Cancer: specific types

Interactions and regulation (reference wiring, genes placed by orthology):
- Key: -> activation, -| inhibition, => induced expression, =| repressed expression, --- binding, -+- dissociation, ..> indirect effect, -/- lost interaction, ... state change.
- HRAS/132422776 [HRAS] -> BRAF/RAF1/ARAF
- BRAF/RAF1/ARAF -> MAP2K1/MAP2K2 (phosphorylation)
- MAP2K1/MAP2K2 -> MAPK1/MAPK3 (phosphorylation)
- MAPK1/MAPK3 -> RPS6KA5 (phosphorylation)
- FGFR3 ..> HRAS group (HRAS, KRAS, NRAS, 132422776 [HRAS])
- HRAS group -> BRAF/RAF1/ARAF
- RASSF1 -/- HRAS group
- DAPK2/DAPK3/DAPK1 -/- MAPK1/MAPK3
- 132426682 [CDKN2A] -/- MDM2
- MDM2 -| TP53
- CDKN1A -/- the complex of CDK4 + CCND1
- the complex of CDK4 + CCND1 phosphorylates RB1
- 132426682 [CDKN2A] -/- the complex of CDK4 + CCND1
- E2F1/E2F2/E2F3 -+- RB1
- EGF -> ERBB2; EGFR

Genes:
- 132428994: interstitial collagenase [K01388; EC 3.4.24.7]
- MMP2 (132417178): (RefSeq) 72 kDa type IV collagenase [K01398; EC 3.4.24.24]
- MMP9 (132438467): (RefSeq) matrix metalloproteinase-9 [K01403; EC 3.4.24.35]
- CDK4 (132433825): (RefSeq) cyclin-dependent kinase 4 isoform X1 [K02089; EC 2.7.11.22]
- 132422776: GTPase HRas [K02833]
- HRAS (132430204): GTPase HRas [K02833]
- EGF (132426110): epidermal growth factor [K04357]
- EGFR (132430855): (RefSeq) epidermal growth factor receptor isoform X1 [K04361; EC 2.7.10.1]
- BRAF (132431249): (RefSeq) serine/threonine-protein kinase B-raf isoform X1 [K04365; EC 2.7.11.1]
- RAF1 (132432526): (RefSeq) RAF proto-oncogene serine/threonine-protein kinase [K04366; EC 2.7.11.1]
- MAP2K1 (132420885): (RefSeq) dual specificity mitogen-activated protein kinase kinase 1 [K04368; EC 2.7.12.2]
- MAP2K2 (132422634): (RefSeq) dual specificity mitogen-activated protein kinase kinase 2 [K04369; EC 2.7.12.2]
- MAPK1 (132436061): (RefSeq) mitogen-activated protein kinase 1 isoform X1 [K04371; EC 2.7.11.24]
- MAPK3 (132438124): (RefSeq) mitogen-activated protein kinase 3 [K04371; EC 2.7.11.24]
- MYC (132413270): Myc proto-oncogene protein [K04377]
- RPS6KA5 (132420049): (RefSeq) ribosomal protein S6 kinase alpha-5 isoform X1 [K04445; EC 2.7.11.1]
- TP53 (132415287): (RefSeq) cellular tumor antigen p53 [K04451]
- CCND1 (132430150): G1/S-specific cyclin-D1 [K04503]
- ERBB2 (132414458): (RefSeq) receptor tyrosine-protein kinase erbB-2 [K05083; EC 2.7.10.1]
- FGFR3 (132426204): (RefSeq) fibroblast growth factor receptor 3 isoform X1 [K05094; EC 2.7.10.1]
- VEGFA (132431883): vascular endothelial growth factor A [K05448]
- CDH1 (132416573): (RefSeq) cadherin-1 [K05689]
- SRC (132437567): (RefSeq) proto-oncogene tyrosine-protein kinase Src isoform X1 [K05704; EC 2.7.10.2]
- RB1 (132413943): retinoblastoma-associated protein [K06618]
- E2F3 (132431801): transcription factor E2F3 [K06620]
- 132426682: cyclin-dependent kinase inhibitor 2A [K06621]
- CDKN1A (132432044): cyclin-dependent kinase inhibitor 1A [K06625]
- MDM2 (132433874): (RefSeq) E3 ubiquitin-protein ligase Mdm2 [K06643; EC 2.3.2.27]
- KRAS (132433553): GTPase KRas [K07827]
- NRAS (132435506): GTPase NRas [K07828]
- HBEGF (132422059): heparin-binding EGF-like growth factor [K08523]
- DAPK2 (132418852): (RefSeq) death-associated protein kinase 2 isoform X1 [K08803; EC 2.7.11.1]
- DAPK3 (132422631): (RefSeq) death-associated protein kinase 3 [K08803; EC 2.7.11.1]
- DAPK1 (132427477): (RefSeq) death-associated protein kinase 1 isoform X1 [K08803; EC 2.7.11.1]
- ARAF (132418538): (RefSeq) serine/threonine-protein kinase A-Raf isoform X1 [K08845; EC 2.7.11.1]
- E2F2 (132428293): transcription factor E2F2 [K09389]
- RASSF1 (132432326): Ras association domain-containing protein 1 [K09850]
- CXCL8 (132425411): interleukin-8 [K10030]
- THBS1 (132420497): thrombospondin 1 [K16857]
- E2F1 (132438531): transcription factor E2F1 [K17454]
- UPK3A (132433373): uroplakin-3a [K19520]
